Organism: Beta vulgaris
Source: MapMan bin assignment (PLAZA 5.0)

Genes assigned to this bin (1):
- EL10Ac9g22159

MapMan bin: Cellular respiration > oxidative phosphorylation > cytochrome c > cytochrome c protein
Identifier: 2.4.4.1
Parent bin: Cellular respiration > oxidative phosphorylation > cytochrome c
